Vitamins and Cofactor Biosynthesis in Bacillus cihuensis FJAT 14515
Subsystem of EMBL GEMs Bacillus cihuensis FJAT 14515, a genome-scale metabolic model of Bacillus cihuensis FJAT 14515. It holds 4 reactions and 2 genes.
The model file names no subsystems; reactions are grouped by the subsystem or pathway that their identifiers have in BiGG, VMH, KEGG or MetaCyc, so a group may be only a fragment of its pathway.

1. Hydroxymethylpyrimidine kinase (CTP) (HMPK2)
   4-Amino-5-hydroxymethyl-2-methylpyrimidine + CTP → 4-Amino-2-methyl-5-phosphomethylpyrimidine + CDP + H+  (cytosol)
   Genes: WP_028392481.1

2. Hydroxymethylpyrimidine kinase (UTP) (HMPK3)
   4-Amino-5-hydroxymethyl-2-methylpyrimidine + UTP → 4-Amino-2-methyl-5-phosphomethylpyrimidine + H+ + UDP  (cytosol)
   Genes: WP_028392481.1

3. Hydroxymethylpyrimidine kinase (GTP) (HMPK4)
   4-Amino-5-hydroxymethyl-2-methylpyrimidine + GTP → 4-Amino-2-methyl-5-phosphomethylpyrimidine + GDP + H+  (cytosol)
   Genes: WP_028392481.1

4. Phosphopantothenate-cysteine ligase (PPNCL), EC 6.3.2.5
   D-4'-Phosphopantothenate + CTP + L-Cysteine → N-((R)-4-Phosphopantothenoyl)-L-cysteine + CDP + H+ + Phosphate  (cytosol)
   Genes: WP_028392906.1

Genes: WP_028392481.1, WP_028392906.1